Trueperella pyogenes 550267
===========================

Carbohydrate-active enzymes of this genome, by CAZy family (locus or protein name [GenBank protein]).
Taxonomy ID: 1661
Lineage: cellular organisms; Bacteria; Bacillati; Actinomycetota; Actinomycetes; Actinomycetales; Actinomycetaceae; Trueperella
Glycoside Hydrolases (GH) in 2 proteins

GH2
  QEV69_01285 [WZJ88529.1]
  QEV69_00980 [WZJ88471.1]